Organism: Cucumis sativus L.
Source: MapMan bin assignment (PLAZA 5.0)

Genes assigned to this bin (1):
- CsaV3_4G002810

MapMan bin: Protein biosynthesis > translation initiation > eIF2A-eIF5B initiator tRNA carrier complex > component eIF2A
Identifier: 17.4.3.1
Parent bin: Protein biosynthesis > translation initiation > eIF2A-eIF5B initiator tRNA carrier complex
